Cell cycle organisation > mitosis and meiosis > sister chromatid separation > cohesin regulator complex
Triticum dicoccoides, MapMan bin assignment (PLAZA 5.0)

Identifier: 13.3.4.1
Parent bin: Cell cycle organisation > mitosis and meiosis > sister chromatid separation
Child terms with annotated genes: Cell cycle organisation > mitosis and meiosis > sister chromatid separation > cohesin regulator complex > component SMC1/TTN8 (2); Cell cycle organisation > mitosis and meiosis > sister chromatid separation > cohesin regulator complex > component SMC3/TTN7 (4); Cell cycle organisation > mitosis and meiosis > sister chromatid separation > cohesin regulator complex > mitotic-specific Kleisin-type component SCC1 (2); Cell cycle organisation > mitosis and meiosis > sister chromatid separation > cohesin regulator complex > meiotic-specific Kleisin-type component SYN1 (2); Cell cycle organisation > mitosis and meiosis > sister chromatid separation > cohesin regulator complex > component SCC3 (2)

Cell cycle organisation > mitosis and meiosis > sister chromatid separation > cohesin regulator complex > component SMC1/TTN8 (2):
- LOC119337501 (structural maintenance of chromosomes protein 1-like)
- LOC119329166 (structural maintenance of chromosomes protein 1-like)

Cell cycle organisation > mitosis and meiosis > sister chromatid separation > cohesin regulator complex > component SMC3/TTN7 (4):
- LOC119294553 (structural maintenance of chromosomes protein 3-like)
- TRIDC2AG065240
- LOC119368345 (structural maintenance of chromosomes protein 3-like)
- LOC119349785 (structural maintenance of chromosomes protein 3-like)

Cell cycle organisation > mitosis and meiosis > sister chromatid separation > cohesin regulator complex > mitotic-specific Kleisin-type component SCC1 (2):
LOC119269862 LOC119302480

Cell cycle organisation > mitosis and meiosis > sister chromatid separation > cohesin regulator complex > meiotic-specific Kleisin-type component SYN1 (2):
- LOC119349712 (sister chromatid cohesion 1 protein 1-like)
- TRIDC1AG061780

Cell cycle organisation > mitosis and meiosis > sister chromatid separation > cohesin regulator complex > component SCC3 (2):
- LOC119285749 (sister-chromatid cohesion protein 3-like)
- LOC119295755 (sister-chromatid cohesion protein 3-like)
